# Mannose type O-glycan biosynthesis - Aeromicrobium chenweiae
KEGG pathway aez00515
Organism: Aeromicrobium chenweiae (Prokaryotes > Bacteria > Actinomycetota > Aeromicrobium)
The steps and any description are KEGG's general ones. This genome's genes are matched to them by orthology.
Class: Metabolism > Glycan biosynthesis and metabolism

Biosynthesis of mammalian O-mannosyl glycans is initiated by the transfer of mannose from mannose-P-Dol to serine or threonine residue, followed by extensions with N-acetylglucosamine (GlcNAc) and galactose (Gal) to generate core M1, M2 and M3 glycans. Core M1 and M2 glycans can then be further attached by fucose residues, sialic acid terminals and sulfatded glucuroinc acid terminals. Core M3 glycan is involved in the synthesis of alpha-dystroglycan, a heavily glycosylated protein found in muscle and brain tissues. Core M3 glycan contains a tandem repeat of ribitol 5-phosphate (Rbo5P) and -alpha3-GlcA-beta3-Xyl- repeating structures. Defects of genes encoding core glycans and modified core M3 glycans are associated with various congenital diseases, such as muscular dystrophies caused by reduced O-mannosylation of alpha-dystroglycan in skeletal muscles.

## Reactions
- Dolichyl phosphate D-mannose + [Protein]-L-serine => (Man)1 (Ser/Thr)1. Dolichyl phosphate D-mannose + [Protein]-L-serine <=> Dolichyl phosphate + G13027 (R07620, EC 2.4.1.109). Catalysed by dolichyl-phosphate-mannose-protein mannosyltransferase: C3E78_03705.
